L-leucine biosynthesis in Kaistella haifensis DSM 19056

Class: Amino-acid biosynthesis. Proteins placed by automatic annotation (unreviewed entries).

Sub-pathway: L-leucine from 3-methyl-2-oxobutanoate
Step 4 of 4: branched-chain-amino-acid transaminase (EC 2.6.1.42). Genes: AP75_12670 (A0A246B721), ilvE (AP75_12375, A0A246B770)
  L-isoleucine + 2-oxoglutarate = (S)-3-methyl-2-oxopentanoate + L-glutamate [RHEA:24801]
  L-valine + 2-oxoglutarate = 3-methyl-2-oxobutanoate + L-glutamate [RHEA:24813]
  L-leucine + 2-oxoglutarate = 4-methyl-2-oxopentanoate + L-glutamate [RHEA:18321]
